Organism: Escherichia coli CFT073. Proteins placed by automatic annotation (unreviewed entries).

Sub-pathway: XMP from IMP
Step 1 of 1: IMP dehydrogenase (EC 1.1.1.205). Genes: guaB (c3027, A0A0H2V9L5)
  IMP + NAD(+) + H2O = XMP + NADH + H(+) [RHEA:11708]

Pathway: XMP biosynthesis via de novo pathway (purine metabolism) in Escherichia coli CFT073.
